Oxidative phosphorylation - Spiroplasma cantharicola
KEGG pathway scj00190
Organism: Spiroplasma cantharicola (Prokaryotes > Bacteria > Mycoplasmatota > Spiroplasma)
The steps and any description are KEGG's general ones. This genome's genes are matched to them by orthology.
Class: Metabolism > Energy metabolism

Genes
  atpA (SCANT_v1c00550): F0F1 ATP synthase subunit alpha [K02111; EC 7.1.2.2, 7.2.2.1]
  atpD (SCANT_v1c00570): F0F1 ATP synthase subunit beta [K02112; EC 7.1.2.2, 7.2.2.1]
  atpG (SCANT_v1c00560): F0F1 ATP synthase subunit gamma [K02115]
  atpH (SCANT_v1c00540): F0F1 ATP synthase subunit delta [K02113]
  atpC (SCANT_v1c00580): F0F1 ATP synthase subunit epsilon [K02114]
  atpB (SCANT_v1c00510): F0F1 ATP synthase subunit A [K02108]
  atpF (SCANT_v1c00530): F0F1 ATP synthase subunit B [K02109]
  atpE (SCANT_v1c00520): F0F1 ATP synthase subunit C [K02110]
  ppa (SCANT_v1c02560): inorganic pyrophosphatase [K01507; EC 3.6.1.1]

Modules complete in this genome
  F-type ATPase, prokaryotes and chloroplasts (M00157)
